Sterol Biosynthesis in Lactobacillus ozensis DSM 23829 JCM 17196
Subsystem of EMBL GEMs Lactobacillus ozensis DSM 23829 JCM 17196, a genome-scale metabolic model of Lactobacillus ozensis DSM 23829 JCM 17196. It holds 6 reactions and 3 genes.
The model file names no subsystems; reactions are grouped by the subsystem or pathway that their identifiers have in BiGG, VMH, KEGG or MetaCyc, so a group may be only a fragment of its pathway.

- ATP + R Mevalonate => ADP + H+ + R 5 Phosphomevalonate in the cytosol. Mevalonate kinase  atp (EC 2.7.1.36), encoded by WP_056966347.1.
- ATP + R 5 Phosphomevalonate => ADP + R 5 Diphosphomevalonate in the cytosol. Phosphomevalonate kinase (EC 2.7.4.2), encoded by WP_054657238.1.
- ATP + R 5 Diphosphomevalonate => ADP + CO2 + Isopentenyl diphosphate + Phosphate in the cytosol. Diphosphomevalonate decarboxylase (EC 4.1.1.33), encoded by WP_056966348.1.
- CTP + R Mevalonate => CDP + H+ + R 5 Phosphomevalonate in the cytosol. Mevalonate kinase  ctp (EC 2.7.1.36), encoded by WP_056966347.1.
- GTP + R Mevalonate => GDP + H+ + R 5 Phosphomevalonate in the cytosol. Mevalonate kinase  gtp (EC 2.7.1.36), encoded by WP_056966347.1.
- UTP + R Mevalonate => H+ + UDP + R 5 Phosphomevalonate in the cytosol. Mevalonate kinase  utp (EC 2.7.1.36), encoded by WP_056966347.1.